TCA cycle in Sulfolobus acidocaldarius DSM 639

Genome GCF_000012285.1 (Crenarchaeota); 9 of 16 orthologous groups present.

- AcnA, Aconitase A (COG1048; EC 4.2.1.3): SACI_RS05785 (WP_011278062.1, 848 aa)
- Icd, Isocitrate dehydrogenase (COG0538; EC 1.1.1.42): SACI_RS11485 (WP_015385811.1, 408 aa)
- LeuB, Isocitrate dehydrogenase (COG0473; EC 1.1.1.42): SACI_RS02850 (WP_011277494.1, 337 aa)
- SucD, Succinyl-CoA synthetase, alpha subunit (COG0074; EC 6.2.1.5): SACI_RS06045 (WP_080504015.1, 279 aa)
- SucC, Succinyl-CoA synthetase, beta subunit (COG0045; EC 6.2.1.5): SACI_RS06040 (WP_011278111.1, 337 aa)
- SdhA, Succinate dehydrogenase, flavoprotein subunit (COG1053; EC 1.3.5.1): SACI_RS04690 (WP_011277845.1, 566 aa)
- SdhB/FrdB, Succinate dehydrogenase, Fe-S protein subunit (COG0479; EC 1.3.5.1): SACI_RS11830 (WP_011277844.1, 317 aa)
- FumC, Fumarase hydratase, class II (COG0114; EC 4.2.1.2): SACI_RS00580 (WP_176586670.1, 446 aa)
- Mdh, Malate dehydrogenase (COG0039; EC 1.1.1.37): SACI_RS01200 (WP_011277164.1, 306 aa)
Not found in this genome: GltA (COG0372), AcnB (COG1049), IcdM (COG2838), SucA (COG0567), TtdA (COG1951), FumA (COG1838), AllD (COG2055)
